Riboflavin biosynthesis in Acetivibrio saccincola

Class: Cofactor biosynthesis. Proteins placed by automatic annotation (unreviewed entries).

Sub-pathway: 2-hydroxy-3-oxobutyl phosphate from D-ribulose 5-phosphate
Step 1 of 1: 3,4-dihydroxy-2-butanone-4-phosphate synthase (EC 4.1.99.12); GTP cyclohydrolase II (EC 3.5.4.25). Genes: ribBA (HVS_05475, A0A2K9E6D5)
  D-ribulose 5-phosphate = (2S)-2-hydroxy-3-oxobutyl phosphate + formate + H(+) [RHEA:18457]
  GTP + 4 H2O = 2,5-diamino-6-hydroxy-4-(5-phosphoribosylamino)-pyrimidine + formate + 2 phosphate + 3 H(+) [RHEA:23704]

Sub-pathway: 5-amino-6-(D-ribitylamino)uracil from GTP
Step 2 of 4: diaminohydroxyphosphoribosylaminopyrimidine deaminase (EC 3.5.4.26); 5-amino-6-(5-phosphoribosylamino)uracil reductase (EC 1.1.1.193). Genes: ribD (HVS_05465, A0A2K9EA99)
  2,5-diamino-6-hydroxy-4-(5-phosphoribosylamino)-pyrimidine + H2O + H(+) = 5-amino-6-(5-phospho-D-ribosylamino)uracil + NH4(+) [RHEA:21868]
  5-amino-6-(5-phospho-D-ribitylamino)uracil + NADP(+) = 5-amino-6-(5-phospho-D-ribosylamino)uracil + NADPH + H(+) [RHEA:17845]

Sub-pathway: riboflavin from 2-hydroxy-3-oxobutyl phosphate and 5-amino-6-(D-ribitylamino)uracil
Step 1 of 2: 6,7-dimethyl-8-ribityllumazine synthase (EC 2.5.1.78). Genes: ribH (HVS_05480, A0A2K9DZS7)
  (2S)-2-hydroxy-3-oxobutyl phosphate + 5-amino-6-(D-ribitylamino)uracil = 6,7-dimethyl-8-(1-D-ribityl)lumazine + phosphate + 2 H2O + H(+) [RHEA:26152]
